Pentose and glucuronate interconversions in Schaalia turicensis
Subsystem of 131111.13 (emmamglass/Bacterial_Pathogens_GENRE_Database), a genome-scale metabolic model of Schaalia turicensis. It holds 9 reactions and 10 genes.
The model file names no subsystems; reactions are grouped by the subsystem or pathway that their identifiers have in BiGG, VMH, KEGG or MetaCyc, so a group may be only a fragment of its pathway.
Identifiers like dva:DAD186_00220 are KEGG genes, often of other species, which seem to stand in for this genome's matching genes.

reaction | equation | compartment | EC | gene rule | PMID
ATP:D-ribulose 5-phosphotransferase | alpha-D-Ribulose + ATP <=> D-Ribulose5-phosphate + ADP + H+ | cytosol | 2.7.1.16 | dva:DAD186_00220 or lpl:lp_3556 | -
ATP:L-ribulose 5-phosphotransferase | L-Ribulose + ATP <=> L-ribulose-5-phosphate + ADP + H+ | cytosol | 2.7.1.16 | dva:DAD186_00220 or lpl:lp_3556 | -
Atp:L-Xylulose 1-Phosphotransferase | L-Lyxulose + ATP <=> L-Xylulose 1-phosphate + ADP + H+ | cytosol | 2.7.1.5 | amy:ADJ76_05935 | -
D-Altronate:NAD+ 3-oxidoreductase | D-Altronate + NAD <=> D-Tagaturonate + NADH + H+ | cytosol | 1.1.1.58 | sbu:SpiBuddy_3010 | -
2-Dehydro-3-Deoxy-D-Pentonate Glycolaldehyde-Lyase (Pyruvate-Forming) | 2-Dehydro-3-deoxy-D-xylonate <=> Glycolaldehyde + Pyruvate | cytosol | 4.1.2.28 | bbrc:B7019_1471 | -
GALU | UTP + Glucose-1-phosphate <=> PPi + UDP-glucose | cytosol | 2.7.7.9 | amy:ADJ76_00260 | -
D-xylose aldose-ketose-isomerase | alpha-D-Xylose <=> D-Lyxulose | cytosol | 5.3.1.5 | bad:BAD_0422 | -
Xylulokinase | D-Lyxulose + ATP <=> D-Xylulose5-phosphate + ADP + H+ | cytosol | 2.7.1.17 | aaci:ASQ49_03300 or amy:ADJ76_07960 | -
D-xylose:NADP+ 1-oxidoreductase | NADP + beta-D-Xylose <=> D-Xylonolactone + NADPH + H+ | cytosol | 1.1.1.179 | ppy:PPE_00921 | -

Genes: dva:DAD186_00220, lpl:lp_3556, aaci:ASQ49_03300, amy:ADJ76_07960, amy:ADJ76_05935, sbu:SpiBuddy_3010, bbrc:B7019_1471, amy:ADJ76_00260, bad:BAD_0422, ppy:PPE_00921